Fatty acid degradation - Gorilla gorilla gorilla (western lowland gorilla)
KEGG pathway ggo00071
Organism: Gorilla gorilla gorilla (western lowland gorilla) (Eukaryotes > Animals > Mammals > Primates)
Genes are placed on KEGG's reference pathway by orthology. The organism may not use every step.
Class: Metabolism > Lipid metabolism

[beta-Oxidation (module M00087, complete in this genome)]
(1) Palmitoyl-CoA => trans-Hexadec-2-enoyl-CoA. Palmitoyl-CoA + FAD <=> trans-Hexadec-2-enoyl-CoA + FADH2 (R01279, EC 1.3.3.6, 1.3.8.7, 1.3.8.8, 1.3.8.9). Catalysed by acyl-CoA oxidase: ACOX1 (101145668), ACOX3 (101152360); acyl-CoA dehydrogenase: ACADM (101139967); long-chain-acyl-CoA dehydrogenase: ACADL (101127206); very long chain acyl-CoA dehydrogenase: ACADVL (101143346).
(2) trans-Hexadec-2-enoyl-CoA <=> (S)-3-Hydroxyhexadecanoyl-CoA. (S)-3-Hydroxyhexadecanoyl-CoA <=> trans-Hexadec-2-enoyl-CoA + H2O (R04738, EC 4.2.1.17). Catalysed by enoyl-CoA hydratase: ECHS1 (101144756); enoyl-CoA hydratase / 3-hydroxyacyl-CoA dehydrogenase / 3,2-trans-enoyl-CoA isomerase: EHHADH (101130472); enoyl-CoA hydratase / long-chain 3-hydroxyacyl-CoA dehydrogenase: HADHA (101143053).
(3) (S)-3-Hydroxyhexadecanoyl-CoA <=> 3-Oxopalmitoyl-CoA. (S)-3-Hydroxyhexadecanoyl-CoA + NAD+ <=> 3-Oxopalmitoyl-CoA + NADH + H+ (R04737, EC 1.1.1.211, 1.1.1.35). Catalysed by 3-hydroxyacyl-CoA dehydrogenase: HADH (101139662); enoyl-CoA hydratase / 3-hydroxyacyl-CoA dehydrogenase / 3,2-trans-enoyl-CoA isomerase: EHHADH; enoyl-CoA hydratase / long-chain 3-hydroxyacyl-CoA dehydrogenase: HADHA.
(4) 3-Oxopalmitoyl-CoA <=> Tetradecanoyl-CoA + Acetyl-CoA. Tetradecanoyl-CoA + Acetyl-CoA <=> CoA + 3-Oxopalmitoyl-CoA (R03991, EC 2.3.1.16). Catalysed by acetyl-CoA acyltransferase 2: ACAA2 (101146857); acetyl-CoA acyltransferase: HADHB (101126225); acetyl-CoA acyltransferase 1: ACAA1 (101141231).
(5) Tetradecanoyl-CoA => trans-Tetradec-2-enoyl-CoA. Tetradecanoyl-CoA + FAD <=> trans-Tetradec-2-enoyl-CoA + FADH2 (R03990, EC 1.3.3.6, 1.3.8.7, 1.3.8.8, 1.3.8.9). Catalysed by acyl-CoA oxidase: ACOX1, ACOX3; acyl-CoA dehydrogenase: ACADM; long-chain-acyl-CoA dehydrogenase: ACADL; very long chain acyl-CoA dehydrogenase: ACADVL.
(6) trans-Tetradec-2-enoyl-CoA <=> (S)-3-Hydroxytetradecanoyl-CoA. (S)-3-Hydroxytetradecanoyl-CoA <=> trans-Tetradec-2-enoyl-CoA + H2O (R04740, EC 4.2.1.17). Catalysed by enoyl-CoA hydratase: ECHS1; enoyl-CoA hydratase / 3-hydroxyacyl-CoA dehydrogenase / 3,2-trans-enoyl-CoA isomerase: EHHADH; enoyl-CoA hydratase / long-chain 3-hydroxyacyl-CoA dehydrogenase: HADHA.
(7) (S)-3-Hydroxytetradecanoyl-CoA <=> 3-Oxotetradecanoyl-CoA. (S)-3-Hydroxytetradecanoyl-CoA + NAD+ <=> 3-Oxotetradecanoyl-CoA + NADH (R04739, EC 1.1.1.211, 1.1.1.35). Catalysed by 3-hydroxyacyl-CoA dehydrogenase: HADH; enoyl-CoA hydratase / 3-hydroxyacyl-CoA dehydrogenase / 3,2-trans-enoyl-CoA isomerase: EHHADH; enoyl-CoA hydratase / long-chain 3-hydroxyacyl-CoA dehydrogenase: HADHA.
(8) 3-Oxotetradecanoyl-CoA <=> Lauroyl-CoA + Acetyl-CoA. Lauroyl-CoA + Acetyl-CoA <=> CoA + 3-Oxotetradecanoyl-CoA (R03858, EC 2.3.1.16). Catalysed by acetyl-CoA acyltransferase 2: ACAA2; acetyl-CoA acyltransferase: HADHB; acetyl-CoA acyltransferase 1: ACAA1.
(9) Lauroyl-CoA => 2-trans-Dodecenoyl-CoA. Lauroyl-CoA + FAD <=> 2-trans-Dodecenoyl-CoA + FADH2 (R03857, EC 1.3.3.6, 1.3.8.7, 1.3.8.8). Catalysed by acyl-CoA oxidase: ACOX1, ACOX3; acyl-CoA dehydrogenase: ACADM; long-chain-acyl-CoA dehydrogenase: ACADL.
(10) 2-trans-Dodecenoyl-CoA <=> (S)-3-Hydroxydodecanoyl-CoA. (S)-3-Hydroxydodecanoyl-CoA <=> 2-trans-Dodecenoyl-CoA + H2O (R04170, EC 4.2.1.17). Catalysed by enoyl-CoA hydratase: ECHS1; enoyl-CoA hydratase / 3-hydroxyacyl-CoA dehydrogenase / 3,2-trans-enoyl-CoA isomerase: EHHADH; enoyl-CoA hydratase / long-chain 3-hydroxyacyl-CoA dehydrogenase: HADHA.
(11) (S)-3-Hydroxydodecanoyl-CoA <=> 3-Oxododecanoyl-CoA. (S)-3-Hydroxydodecanoyl-CoA + NAD+ <=> 3-Oxododecanoyl-CoA + NADH + H+ (R04741, EC 1.1.1.211, 1.1.1.35). Catalysed by 3-hydroxyacyl-CoA dehydrogenase: HADH; enoyl-CoA hydratase / 3-hydroxyacyl-CoA dehydrogenase / 3,2-trans-enoyl-CoA isomerase: EHHADH; enoyl-CoA hydratase / long-chain 3-hydroxyacyl-CoA dehydrogenase: HADHA.
(12) 3-Oxododecanoyl-CoA <=> Decanoyl-CoA + Acetyl-CoA. Decanoyl-CoA + Acetyl-CoA <=> CoA + 3-Oxododecanoyl-CoA (R04742, EC 2.3.1.16). Catalysed by acetyl-CoA acyltransferase 2: ACAA2; acetyl-CoA acyltransferase: HADHB; acetyl-CoA acyltransferase 1: ACAA1.
(13) Decanoyl-CoA => trans-Dec-2-enoyl-CoA. Decanoyl-CoA + FAD <=> trans-Dec-2-enoyl-CoA + FADH2 (R04754, EC 1.3.3.6, 1.3.8.7, 1.3.8.8). Catalysed by acyl-CoA oxidase: ACOX1, ACOX3; acyl-CoA dehydrogenase: ACADM; long-chain-acyl-CoA dehydrogenase: ACADL.
(14) trans-Dec-2-enoyl-CoA <=> (S)-Hydroxydecanoyl-CoA. (S)-Hydroxydecanoyl-CoA <=> trans-Dec-2-enoyl-CoA + H2O (R04744, EC 4.2.1.17). Catalysed by enoyl-CoA hydratase: ECHS1; enoyl-CoA hydratase / 3-hydroxyacyl-CoA dehydrogenase / 3,2-trans-enoyl-CoA isomerase: EHHADH; enoyl-CoA hydratase / long-chain 3-hydroxyacyl-CoA dehydrogenase: HADHA.
(15) (S)-Hydroxydecanoyl-CoA <=> 3-Oxodecanoyl-CoA. (S)-Hydroxydecanoyl-CoA + NAD+ <=> 3-Oxodecanoyl-CoA + NADH + H+ (R04743, EC 1.1.1.211, 1.1.1.35). Catalysed by 3-hydroxyacyl-CoA dehydrogenase: HADH; enoyl-CoA hydratase / 3-hydroxyacyl-CoA dehydrogenase / 3,2-trans-enoyl-CoA isomerase: EHHADH; enoyl-CoA hydratase / long-chain 3-hydroxyacyl-CoA dehydrogenase: HADHA.
(16) 3-Oxodecanoyl-CoA <=> Octanoyl-CoA + Acetyl-CoA. Octanoyl-CoA + Acetyl-CoA <=> CoA + 3-Oxodecanoyl-CoA (R03778, EC 2.3.1.16). Catalysed by acetyl-CoA acyltransferase 2: ACAA2; acetyl-CoA acyltransferase: HADHB; acetyl-CoA acyltransferase 1: ACAA1.
(17) Octanoyl-CoA => trans-Oct-2-enoyl-CoA. Octanoyl-CoA + FAD <=> trans-Oct-2-enoyl-CoA + FADH2 (R03777, EC 1.3.3.6, 1.3.8.7, 1.3.8.8). Catalysed by acyl-CoA oxidase: ACOX1, ACOX3; acyl-CoA dehydrogenase: ACADM; long-chain-acyl-CoA dehydrogenase: ACADL.
(18) trans-Oct-2-enoyl-CoA <=> (S)-3-Hydroxyoctanoyl-CoA. (S)-3-Hydroxyoctanoyl-CoA <=> trans-Oct-2-enoyl-CoA + H2O (R04746, EC 4.2.1.17). Catalysed by enoyl-CoA hydratase: ECHS1; enoyl-CoA hydratase / 3-hydroxyacyl-CoA dehydrogenase / 3,2-trans-enoyl-CoA isomerase: EHHADH; enoyl-CoA hydratase / long-chain 3-hydroxyacyl-CoA dehydrogenase: HADHA.
(19) (S)-3-Hydroxyoctanoyl-CoA <=> 3-Oxooctanoyl-CoA. (S)-3-Hydroxyoctanoyl-CoA + NAD+ <=> 3-Oxooctanoyl-CoA + NADH + H+ (R04745, EC 1.1.1.211, 1.1.1.35). Catalysed by 3-hydroxyacyl-CoA dehydrogenase: HADH; enoyl-CoA hydratase / 3-hydroxyacyl-CoA dehydrogenase / 3,2-trans-enoyl-CoA isomerase: EHHADH; enoyl-CoA hydratase / long-chain 3-hydroxyacyl-CoA dehydrogenase: HADHA.
(20) 3-Oxooctanoyl-CoA <=> Hexanoyl-CoA + Acetyl-CoA. Hexanoyl-CoA + Acetyl-CoA <=> CoA + 3-Oxooctanoyl-CoA (R04747, EC 2.3.1.16). Catalysed by acetyl-CoA acyltransferase 2: ACAA2; acetyl-CoA acyltransferase: HADHB; acetyl-CoA acyltransferase 1: ACAA1.
(21) Hexanoyl-CoA => trans-Hex-2-enoyl-CoA. Hexanoyl-CoA + FAD <=> trans-Hex-2-enoyl-CoA + FADH2 (R04751, EC 1.3.3.6, 1.3.8.1, 1.3.8.5, 1.3.8.7, 1.3.8.8). Catalysed by acyl-CoA oxidase: ACOX1, ACOX3; butyryl-CoA dehydrogenase: ACADS (101139640); acyl-CoA dehydrogenase: ACADM; long-chain-acyl-CoA dehydrogenase: ACADL; short-chain 2-methylacyl-CoA dehydrogenase: ACADSB (101132470).
(22) trans-Hex-2-enoyl-CoA <=> (S)-Hydroxyhexanoyl-CoA. (S)-Hydroxyhexanoyl-CoA <=> trans-Hex-2-enoyl-CoA + H2O (R04749, EC 4.2.1.17). Catalysed by enoyl-CoA hydratase: ECHS1; enoyl-CoA hydratase / 3-hydroxyacyl-CoA dehydrogenase / 3,2-trans-enoyl-CoA isomerase: EHHADH; enoyl-CoA hydratase / long-chain 3-hydroxyacyl-CoA dehydrogenase: HADHA.
(23) (S)-Hydroxyhexanoyl-CoA <=> 3-Oxohexanoyl-CoA. (S)-Hydroxyhexanoyl-CoA + NAD+ <=> 3-Oxohexanoyl-CoA + NADH + H+ (R04748, EC 1.1.1.211, 1.1.1.35). Catalysed by 3-hydroxyacyl-CoA dehydrogenase: HADH; enoyl-CoA hydratase / 3-hydroxyacyl-CoA dehydrogenase / 3,2-trans-enoyl-CoA isomerase: EHHADH; enoyl-CoA hydratase / long-chain 3-hydroxyacyl-CoA dehydrogenase: HADHA.
(24) 3-Oxohexanoyl-CoA <=> Butanoyl-CoA + Acetyl-CoA. Acetyl-CoA + Butanoyl-CoA <=> CoA + 3-Oxohexanoyl-CoA (R01177, EC 2.3.1.16, 2.3.1.9). Catalysed by acetyl-CoA C-acetyltransferase: ACAT2 (101143116), ACAT1 (101153895); acetyl-CoA acyltransferase 2: ACAA2; acetyl-CoA acyltransferase: HADHB; acetyl-CoA acyltransferase 1: ACAA1.
(25) Butanoyl-CoA => Crotonoyl-CoA. Butanoyl-CoA + FAD <=> FADH2 + Crotonoyl-CoA (R01175, EC 1.3.3.6, 1.3.8.1, 1.3.8.7). Catalysed by acyl-CoA oxidase: ACOX1, ACOX3; butyryl-CoA dehydrogenase: ACADS; acyl-CoA dehydrogenase: ACADM; short-chain 2-methylacyl-CoA dehydrogenase: ACADSB.
(26) Crotonoyl-CoA <=> (S)-3-Hydroxybutanoyl-CoA. (S)-3-Hydroxybutanoyl-CoA <=> Crotonoyl-CoA + H2O (R03026, EC 4.2.1.17). Catalysed by enoyl-CoA hydratase: ECHS1; enoyl-CoA hydratase / 3-hydroxyacyl-CoA dehydrogenase / 3,2-trans-enoyl-CoA isomerase: EHHADH; enoyl-CoA hydratase / long-chain 3-hydroxyacyl-CoA dehydrogenase: HADHA.
(27) (S)-3-Hydroxybutanoyl-CoA <=> Acetoacetyl-CoA. (S)-3-Hydroxybutanoyl-CoA + NAD+ <=> Acetoacetyl-CoA + NADH + H+ (R01975, EC 1.1.1.35). Catalysed by 3-hydroxyacyl-CoA dehydrogenase: HADH; enoyl-CoA hydratase / 3-hydroxyacyl-CoA dehydrogenase / 3,2-trans-enoyl-CoA isomerase: EHHADH.
(28) Acetoacetyl-CoA <=> Acetyl-CoA. 2 Acetyl-CoA <=> CoA + Acetoacetyl-CoA (R00238, EC 2.3.1.16, 2.3.1.9). Catalysed by acetyl-CoA C-acetyltransferase: ACAT2, ACAT1; acetyl-CoA acyltransferase 2: ACAA2; acetyl-CoA acyltransferase: HADHB; acetyl-CoA acyltransferase 1: ACAA1.

[Further reactions]
* Hexadecanoic acid <=> Palmitoyl-CoA. ATP + Hexadecanoic acid + CoA <=> AMP + Palmitoyl-CoA + Diphosphate (R01280, EC 6.2.1.3). Catalysed by long-chain-fatty-acid---CoA ligase: ACSL3 (101124906), ACSL1 (101128326), ACSL6 (101130747), ACSL4 (101136532), ACSL5 (101140072); long-chain-fatty-acid---CoA ligase: ACSBG2 (101130505), ACSBG1 (101134674).
* L-Palmitoylcarnitine => Palmitoyl-CoA. Palmitoyl-CoA + L-Carnitine <=> CoA + L-Palmitoylcarnitine (R01923, EC 2.3.1.21). Catalysed by carnitine O-palmitoyltransferase 1, liver isoform: CPT1A (101128037); carnitine O-palmitoyltransferase 2: CPT2 (101147523); carnitine O-palmitoyltransferase 1, muscle isoform: CPT1B (101141306); carnitine O-palmitoyltransferase 1, brain isoform: CPT1C (101147238).
* Glutaryl-CoA => Crotonoyl-CoA. Glutaryl-CoA + FAD <=> FADH2 + Crotonoyl-CoA + CO2 (R02487, EC 1.3.8.6). Catalysed by glutaryl-CoA dehydrogenase: GCDH (101145312).
* cis,cis-3,6-Dodecadienoyl-CoA <=> trans,cis-Lauro-2,6-dienoyl-CoA (R04756, EC 5.3.3.8). Catalysed by enoyl-CoA hydratase / 3-hydroxyacyl-CoA dehydrogenase / 3,2-trans-enoyl-CoA isomerase: EHHADH; Delta3-Delta2-enoyl-CoA isomerase: ECI1 (101135514); Delta3-Delta2-enoyl-CoA isomerase: ECI2 (101129887).
* Primary alcohol <=> Aldehyde. Primary alcohol + NAD+ <=> Aldehyde + NADH + H+ (R00623, EC 1.1.1.1). Catalysed by S-(hydroxymethyl)glutathione dehydrogenase / alcohol dehydrogenase: 101125574, ADH5 (101133633), 129534179, 129534225; alcohol dehydrogenase 1/7: 101136823, ADH7 (101137815), 101142845, ADH1B (115930140); alcohol dehydrogenase 6: ADH6 (101134316); alcohol dehydrogenase 4: ADH4 (101136103).
* Aldehyde <=> Fatty acid. Aldehyde + NAD+ + H2O <=> Fatty acid + NADH + H+ (R00631, EC 1.2.1.3). Catalysed by aldehyde dehydrogenase (NAD+): ALDH3A2 (101130617), ALDH1B1 (101138620), ALDH2 (101150906), 115935842, 129524687; aldehyde dehydrogenase family 9 member A1: ALDH9A1 (101154127); aldehyde dehydrogenase family 7 member A1: ALDH7A1 (101148545), 101149382.
* Fatty acid => omega-Hydroxy fatty acid. Fatty acid + Oxygen + [Reduced NADPH---hemoprotein reductase] <=> omega-Hydroxy fatty acid + [Oxidized NADPH---hemoprotein reductase] + H2O (R01348, EC 1.14.14.80). Catalysed by long-chain fatty acid omega-monooxygenase: CYP2U1 (101138067).

[Compounds on the reference map, across all species]
CoA; Acetyl-CoA; Aldehyde; Butanoyl-CoA; Palmitoyl-CoA; Fatty acid; Primary alcohol; Acyl-carrier protein; Hexadecanoic acid; Acetoacetyl-CoA; Reduced rubredoxin; Oxidized rubredoxin; Glutarate; Hexadecanal; Glutaryl-CoA; Long-chain fatty acid; 1-Hexadecanol; Crotonoyl-CoA; (S)-3-Hydroxybutanoyl-CoA; Alkane; Lauroyl-CoA; Octanoyl-CoA; Tetradecanoyl-CoA; L-Palmitoylcarnitine; 2-trans-Dodecenoyl-CoA; omega-Hydroxy fatty acid; (R)-3-Hydroxybutanoyl-CoA; alpha-Hydroxy fatty acid; (S)-3-Hydroxyhexadecanoyl-CoA; 3-Oxopalmitoyl-CoA; (S)-3-Hydroxytetradecanoyl-CoA; 3-Oxotetradecanoyl-CoA; (S)-3-Hydroxydodecanoyl-CoA; 3-Oxododecanoyl-CoA; (S)-Hydroxydecanoyl-CoA; 3-Oxodecanoyl-CoA; (S)-3-Hydroxyoctanoyl-CoA; 3-Oxooctanoyl-CoA; (S)-Hydroxyhexanoyl-CoA; 3-Oxohexanoyl-CoA; Hexanoyl-CoA; trans-Hex-2-enoyl-CoA; trans-Hexadec-2-enoyl-CoA; trans-Tetradec-2-enoyl-CoA; Decanoyl-CoA; trans-Dec-2-enoyl-CoA; trans-Oct-2-enoyl-CoA; trans,cis-Lauro-2,6-dienoyl-CoA; cis,cis-3,6-Dodecadienoyl-CoA; Long-chain acyl-[acyl-carrier protein]

[Modules complete in this genome]
* beta-Oxidation, acyl-CoA synthesis (M00086)
* beta-Oxidation (M00087)

[Related pathways]
* Citrate cycle (TCA cycle); Fatty acid biosynthesis; Fatty acid elongation; Glycerolipid metabolism; Glyoxylate and dicarboxylate metabolism; Butanoate metabolism
